3',5'-cyclic di-GMP biosynthesis in Paraburkholderia caffeinitolerans

Class: Purine metabolism. Proteins placed by automatic annotation (unreviewed entries).

Member: diguanylate cyclase (EC 2.7.7.65). Genes: dgcQ (LMG28688_03622, A0A6J5G778)
  2 GTP = 3',3'-c-di-GMP + 2 diphosphate [RHEA:24898]
